XMP biosynthesis via de novo pathway in Anaerosphaera multitolerans

Class: Purine metabolism. Proteins placed by automatic annotation (unreviewed entries).

Sub-pathway: XMP from IMP
Step 1 of 1: IMP dehydrogenase (EC 1.1.1.205). Genes: guaB (EF514_04960, A0A437S7P0)
  IMP + NAD(+) + H2O = XMP + NADH + H(+) [RHEA:11708]
